Pathway: Sulfur metabolism - Desulfofundulus kuznetsovii
KEGG pathway dku00920
Organism: Desulfofundulus kuznetsovii (Prokaryotes > Bacteria > Clostridia > Desulfofundulus)
The steps and any description are KEGG's general ones. This genome's genes are matched to them by orthology.
Class: Metabolism > Energy metabolism

Dissimilatory sulfate reduction, sulfate => H2S (module M00596, partly present)
(1) Sulfate <=> Adenylyl sulfate. ATP + Sulfate <=> Diphosphate + Adenylyl sulfate (R00529, EC 2.7.7.4). Catalysed by sulfate adenylyltransferase: Desku_1071.
(2) Adenylyl sulfate <=> Sulfite. AMP + Sulfite + FAD <=> Adenylyl sulfate + FADH2 (R08553, EC 1.8.99.2). Catalysed by adenylylsulfate reductase, subunit A: Desku_1074, Desku_1951; adenylylsulfate reductase, subunit B: Desku_1073, Desku_1950.
(3) Sulfite <=> Protein-trisulfide. Protein-trisulfide + NAD+ + 3 H2O <=> Protein dithiol + Sulfite + NADH + H+ (R00861, EC 1.8.1.22). Catalysed by dissimilatory sulfite reductase alpha subunit: Desku_3493; dissimilatory sulfite reductase beta subunit: Desku_3492.
(4) Protein-trisulfide <=> Hydrogen sulfide. Hydrogen sulfide + Protein dithiol + 2 p-Benzoquinone <=> Protein-trisulfide + 2 Hydroquinone (R13227, EC 1.8.5.10). Catalysed by [DsrC]-trisulfide reductase subunit M: Desku_3487; [DsrC]-trisulfide reductase subunit K: Desku_3486.

Further reactions
* 3'-Phosphoadenylyl sulfate => Sulfite. Thioredoxin + 3'-Phosphoadenylyl sulfate <=> Thioredoxin disulfide + Sulfite + Adenosine 3',5'-bisphosphate (R02021, EC 1.8.4.8). Catalysed by phosphoadenosine phosphosulfate reductase: Desku_3527.
* L-Serine => O-Acetyl-L-serine. L-Serine + Acetyl-CoA <=> O-Acetyl-L-serine + CoA (R00586, EC 2.3.1.30). Catalysed by serine O-acetyltransferase: Desku_3143.
* 3'-Phosphoadenylyl sulfate => Adenylyl sulfate. 3'-Phosphoadenylyl sulfate + H2O <=> Adenylyl sulfate + Orthophosphate (R00508, EC 3.1.3.7). Catalysed by bifunctional oligoribonuclease and PAP phosphatase NrnA: Desku_2541.
* Thiosulfate <=> Hydrogen sulfide + Sulfite. Thiosulfate + Menaquinol <=> Sulfite + Hydrogen sulfide + Menaquinone (R10149, EC 1.8.5.5). Catalysed by thiosulfate reductase / polysulfide reductase chain A: Desku_2752.
* Trithionate + HO- + NAD+ + 2 H2O <=> 3 HSO3- + NADH + H+ (R00295, EC 1.8.1.22). Catalysed by dissimilatory sulfite reductase alpha subunit: Desku_3493; dissimilatory sulfite reductase beta subunit: Desku_3492.

Other genes on the map
* Desku_0550: cysteine synthase

Modules complete in this genome
* Cysteine biosynthesis, serine => cysteine (M00021)
